7-cyano-7-deazaguanine biosynthesis in Methanolobus halotolerans

Class: Purine metabolism. Proteins placed by automatic annotation (unreviewed entries).

Member: 7-carboxy-7-deazaguanine synthase (EC 4.3.99.3). Genes: queE (CUN85_11955, A0A4E0Q2I0)
  6-carboxy-5,6,7,8-tetrahydropterin + H(+) = 7-carboxy-7-carbaguanine + NH4(+) [RHEA:27974]
Member: 7-cyano-7-deazaguanine synthase (EC 6.3.4.20). Genes: queC (CUN85_11945, A0A4E0PSM0)
  7-carboxy-7-carbaguanine + NH4(+) + 2 ATP = 7-cyano-7-carbaguanine + 2 AMP + 2 diphosphate + 2 H(+) [RHEA:27982]
